UMP biosynthesis via de novo pathway in Asticcacaulis biprosthecium C19

Class: Pyrimidine metabolism. Proteins placed by automatic annotation (unreviewed entries).

Sub-pathway: (S)-dihydroorotate from bicarbonate
Step 1 of 3: carbamoyl-phosphate synthase (glutamine-hydrolyzing) (EC 6.3.5.5); glutaminase (EC 3.5.1.2). Genes: carA (ABI_17470, F4QKC9)
  hydrogencarbonate + L-glutamine + 2 ATP + H2O = carbamoyl phosphate + L-glutamate + 2 ADP + phosphate + 2 H(+) [RHEA:18633]
  L-glutamine + H2O = L-glutamate + NH4(+) [RHEA:15889]
Step 1 of 3: carbamoyl-phosphate synthase (glutamine-hydrolyzing) (EC 6.3.5.5); carbamoyl-phosphate synthase (ammonia) (EC 6.3.4.16). Genes: ABI_17440 (F4QKC6)
  hydrogencarbonate + L-glutamine + 2 ATP + H2O = carbamoyl phosphate + L-glutamate + 2 ADP + phosphate + 2 H(+) [RHEA:18633]
  hydrogencarbonate + NH4(+) + 2 ATP = carbamoyl phosphate + 2 ADP + phosphate + 2 H(+) [RHEA:18029]
Step 2 of 3: aspartate carbamoyltransferase (EC 2.1.3.2). Genes: pyrB (ABI_42340, F4QSU1)
  carbamoyl phosphate + L-aspartate = N-carbamoyl-L-aspartate + phosphate + H(+) [RHEA:20013]

Sub-pathway: orotate from (S)-dihydroorotate (quinone route)
Step 1 of 1: dihydroorotate dehydrogenase (quinone) (EC 1.3.5.2). Genes: pyrD (ABI_26150, F4QPE2)
  (S)-dihydroorotate + a quinone = orotate + a quinol [RHEA:30187]

Sub-pathway: UMP from orotate
Step 1 of 2: orotate phosphoribosyltransferase (EC 2.4.2.10). Genes: pyrE (ABI_36670, F4QQZ9)
  orotidine 5'-phosphate + diphosphate = orotate + 5-phospho-alpha-D-ribose 1-diphosphate [RHEA:10380]
Step 2 of 2: orotidine-5'-phosphate decarboxylase (EC 4.1.1.23). Genes: pyrF (ABI_04080, F4QJM5)
  orotidine 5'-phosphate + H(+) = UMP + CO2 [RHEA:11596]
